S-adenosyl-L-methionine biosynthesis in Kineococcus aurantiacus

Class: Amino-acid biosynthesis. Proteins placed by automatic annotation (unreviewed entries).

Sub-pathway: S-adenosyl-L-methionine from L-methionine
Step 1 of 1: methionine adenosyltransferase (EC 2.5.1.6). Genes: metK (BJ968_000326, A0A7Y9DGX9)
  L-methionine + ATP + H2O = S-adenosyl-L-methionine + phosphate + diphosphate [RHEA:21080]
